Xylene degradation - Parasphingopyxis sp. CP4
KEGG pathway parp00622
Organism: Parasphingopyxis sp. CP4 (Prokaryotes > Bacteria > Alphaproteobacteria > Parasphingopyxis)
Genes are placed on KEGG's reference pathway by orthology. The organism may not use every step.
Only part of this genome's gene assignments is listed here.
Class: Metabolism > Xenobiotics biodegradation and metabolism

[Reactions]
- 2-Hydroxy-5-methyl-cis,cis-muconate <=> 2-Oxo-5-methyl-cis-muconate (R05389, EC 5.3.2.6). Catalysed by 4-oxalocrotonate tautomerase: HFP51_00470, HFP51_00650.
